Cell cycle organisation > DNA replication > elongation > DNA-tracking platform > sliding clamp protein (PCNA)
Lactuca sativa, MapMan bin assignment (PLAZA 5.0)

Identifier: 13.2.3.4.1
Parent bin: Cell cycle organisation > DNA replication > elongation > DNA-tracking platform

Genes assigned to this bin (3):
- Lsat_1_v5_gn_8_72200
- Lsat_1_v5_gn_8_12580
- Lsat_1_v5_gn_5_171040
